Organism: Brassica napus
Source: MapMan bin assignment (PLAZA 5.0)

Genes assigned to this bin (3):
- C09p63840
- C02p06000
- A10p24970

MapMan bin: RNA biosynthesis > RNA polymerase III-dependent transcription > regulatory protein (MAF1)
Identifier: 15.4.7
Parent bin: RNA biosynthesis > RNA polymerase III-dependent transcription
